Organism: Homo sapiens
Evidence: text mining, prediction, high-throughput screens or automatic expansion of pathway diagrams; not curated as such by hand

Text-mined or predicted regulation:
- RBPJ (Recombining binding protein suppressor of hairless) represses transcription of [this gene product] [TFactS, DoRothEA confidence D; PMID 15634680, 15987768, 16741155]
- SMAD1 (SMAD family member 1) induces transcription of [this gene product] [ExTRI, GEREDB; PMID 17525996, 20803090]
- ASCL1 (Achaete-scute homolog 1) induces transcription of [this gene product] [ExTRI; PMID 22488473]
- CEBPB (CCAAT/enhancer-binding protein beta) induces transcription of [this gene product] [ExTRI; PMID 15383601]
- CXXC1 (CXXC-type zinc finger protein 1) induces transcription of [this gene product] [ExTRI; PMID 21435439]
- FOXL2 (Forkhead box protein L2) induces transcription of [this gene product] [ExTRI; PMID 21730020]
- GATA6 (Transcription factor GATA-6) induces transcription of [this gene product] [ExTRI; PMID 17626241]
- HHEX (Hematopoietically-expressed homeobox protein HHEX) induces transcription of [this gene product] [GEREDB; PMID 15242862]
- MEF2A (Myocyte-specific enhancer factor 2A) induces transcription of [this gene product] [ExTRI; PMID 15480995]
- MYB (Transcriptional activator Myb) induces transcription of [this gene product] [ExTRI; PMID 10666057]
- NFAT5 (Nuclear factor of activated T-cells 5) induces transcription of [this gene product] [ExTRI; PMID 21757659]
- NKX2-5 (Homeobox protein Nkx-2.5) induces transcription of [this gene product] [ExTRI; PMID 19395679]
- PURA (Transcriptional activator protein Pur-alpha) induces transcription of [this gene product] [ExTRI; PMID 24446247]
- SNAI1 (Zinc finger protein SNAI1) induces transcription of [this gene product] [ExTRI; PMID 21853110]
- SP1 (Transcription factor Sp1) induces transcription of [this gene product] [ExTRI; PMID 16858008]
- TCF21 (Transcription factor 21) induces transcription of [this gene product] [ExTRI; PMID 17551956]
- TCF3 (Transcription factor E2-alpha) induces transcription of [this gene product] [ExTRI; PMID 17551956]
- TFCP2 (Alpha-globin transcription factor CP2) induces transcription of [this gene product] [ExTRI; PMID 21435439]
- Transcription factors without a cited paper, each regulates transcription of [this gene product]: CEBPA, CTCF, SPI1 [PAZAR, DoRothEA confidence D]; STAT1 [HOCOMOCO, PAZAR, DoRothEA confidence C]

Target: ACTA2
Identifier: P62736
Protein name: Actin, aortic smooth muscle